Organism: Coptotermes formosanus. Proteins placed by automatic annotation (unreviewed entries).

Member: enoyl-CoA hydratase (EC 4.2.1.17); 3-hydroxyacyl-CoA dehydrogenase (EC 1.1.1.35); long-chain-3-hydroxyacyl-CoA dehydrogenase (EC 1.1.1.211). Genes: Cfor_05211 (A0A6L2Q5K0)
  a (3S)-3-hydroxyacyl-CoA = a (2E)-enoyl-CoA + H2O [RHEA:16105]
  a (3S)-3-hydroxyacyl-CoA + NAD(+) = a 3-oxoacyl-CoA + NADH + H(+) [RHEA:22432]
  a 4-saturated-(3S)-3-hydroxyacyl-CoA = a (3E)-enoyl-CoA + H2O [RHEA:20724]
  (3S)-hydroxyhexadecanoyl-CoA + NAD(+) = 3-oxohexadecanoyl-CoA + NADH + H(+) [RHEA:31159]
  (3S)-hydroxydecanoyl-CoA + NAD(+) = 3-oxodecanoyl-CoA + NADH + H(+) [RHEA:31187]
  (3S)-hydroxyoctanoyl-CoA + NAD(+) = 3-oxooctanoyl-CoA + NADH + H(+) [RHEA:31195]
  (3S)-hydroxyhexadecanoyl-CoA = (2E)-hexadecenoyl-CoA + H2O [RHEA:31163]
  (3S)-3-hydroxydodecanoyl-CoA = (2E)-dodecenoyl-CoA + H2O [RHEA:31075]
  (3S)-hydroxyoctanoyl-CoA = (2E)-octenoyl-CoA + H2O [RHEA:31199]
  (3S)-3-hydroxydodecanoyl-CoA + NAD(+) = 3-oxododecanoyl-CoA + NADH + H(+) [RHEA:31179]
  (3S)-hydroxytetradecanoyl-CoA + NAD(+) = 3-oxotetradecanoyl-CoA + NADH + H(+) [RHEA:31167]
  1'-[1,2-di-(9Z,12Z-octadecadienoyl)-sn-glycero-3-phospho]-3'-[1-(9Z,12Z-octadecadienoyl)-sn-glycero-3-phospho]-glycerol + hexadecanoyl-CoA = 1'-[1,2-di-(9Z,12Z-octadecadienoyl)-sn-glycero-3-phospho]-3'-[1-(9Z,12Z-octadecadienoyl)-2-hexadecanoyl-sn-glycero-3-phospho]-glycerol + CoA [RHEA:43680]
  1'-[1,2-di-(9Z,12Z-octadecadienoyl)-sn-glycero-3-phospho]-3'-[1-(9Z,12Z-octadecadienoyl)-sn-glycero-3-phospho]-glycerol + (9Z,12Z)-octadecadienoyl-CoA = 1',3'-bis-[1,2-di-(9Z,12Z-octadecadienoyl)-sn-glycero-3-phospho]-glycerol + CoA [RHEA:43672]
  1'-[1,2-di-(9Z,12Z-octadecadienoyl)-sn-glycero-3-phospho]-3'-[1-(9Z,12Z-octadecadienoyl)-sn-glycero-3-phospho]-glycerol + (9Z)-octadecenoyl-CoA = 1'-[1,2-di-(9Z,12Z-octadecadienoyl)-sn-glycero-3-phospho]-3'-[1-(9Z,12Z-octadecadienoyl)-2-(9Z-octadecenoyl)-sn-glycero-3-phospho]-glycerol + CoA [RHEA:43676]
  a long-chain (3S)-3-hydroxy fatty acyl-CoA + NAD(+) = a long-chain 3-oxo-fatty acyl-CoA + NADH + H(+) [RHEA:52656]
Member. Genes: Cfor_00508 (A0A6L2Q3M2)
  4,8-dimethylnonanoyl-CoA + (R)-carnitine = O-4,8-dimethylnonanoyl-(R)-carnitine + CoA [RHEA:44860]
Member. Genes: Cfor_09866 (A0A6L2P980)
  (3E,5Z)-octadienoyl-CoA = (2E,4E)-octadienoyl-CoA [RHEA:45244]
  (3E,5Z,8Z,11Z,14Z)-eicosapentaenoyl-CoA = (2E,4E,8Z,11Z,14Z)-eicosapentaenoyl-CoA [RHEA:45224]
Other members. Genes: Cfor_01575 (A0A6L2PFS8)

Pathway: fatty acid beta-oxidation (lipid metabolism) in Coptotermes formosanus.
